UDP-alpha-D-glucuronate biosynthesis in Grimontia celer

Class: Nucleotide-sugar biosynthesis. Proteins placed by automatic annotation (unreviewed entries).

Sub-pathway: UDP-alpha-D-glucuronate from UDP-alpha-D-glucose
Step 1 of 1: UDP-glucose 6-dehydrogenase (EC 1.1.1.22). Genes: ugd_1 (GCE9029_01818, A0A128F0V3), ugd_2 (GCE9029_01874, A0A128F1L1)
  UDP-alpha-D-glucose + 2 NAD(+) + H2O = UDP-alpha-D-glucuronate + 2 NADH + 3 H(+) [RHEA:23596]
